Organism: Brassica rapa
Source: PlantRegMap

Genes with the motif in their promoter (985):
LOC103249150, LOC103249160, LOC103827512, LOC103827602, LOC103827688, LOC103827726, LOC103827732, LOC103827771, LOC103827806, LOC103827819, LOC103827858, LOC103827910, LOC103827911, LOC103827997, LOC103828008, LOC103828058, LOC103828190, LOC103828203, LOC103828204, LOC103828264, LOC103828301, LOC103828308, LOC103828313, LOC103828354, LOC103828371,
LOC103828373, LOC103828387, LOC103828404, LOC103828464, LOC103828531, LOC103828543, LOC103828605, LOC103828616, LOC103828780, LOC103828807, LOC103829078, LOC103829181, LOC103829312, LOC103829355, LOC103829388, LOC103829404, LOC103829414, LOC103829442, LOC103829443, LOC103829502, LOC103829517, LOC103829556, LOC103829640, LOC103829663, LOC103829703,
LOC103829754, LOC103829852, LOC103829882, LOC103829897, LOC103829941, LOC103829942, LOC103829956, LOC103829992, LOC103830031, LOC103830103, LOC103830226, LOC103830244, LOC103830246, LOC103830278, LOC103830287, LOC103830324, LOC103830357, LOC103830376, LOC103830659, LOC103830719, LOC103830722, LOC103830731, LOC103830761, LOC103830769, LOC103830812,
LOC103830853, LOC103830856, LOC103830869, LOC103830939, LOC103830999, LOC103831022, LOC103831060, LOC103831105, LOC103831124, LOC103831126, LOC103831179, LOC103831394, LOC103831404, LOC103831456, LOC103831495, LOC103831496, LOC103831524, LOC103831542, LOC103831544, LOC103831616, LOC103831630, LOC103831631, LOC103831696, LOC103831837, LOC103831912,
LOC103831917, LOC103831931, LOC103831955, LOC103831988, LOC103832006, LOC103832011, LOC103832084, LOC103832178, LOC103832181, LOC103832193, LOC103832402, LOC103832426, LOC103832488, LOC103832629, LOC103832782, LOC103832795, LOC103832819, LOC103832844, LOC103832846, LOC103832927, LOC103833078, LOC103833240, LOC103833266, LOC103833312, LOC103833456,
LOC103833504, LOC103833829, LOC103833837, LOC103833854, LOC103833862, LOC103833930, LOC103833974, LOC103834059, LOC103834075, LOC103834121, LOC103834135, LOC103834269, LOC103834311, LOC103834384, LOC103834387, LOC103834398, LOC103834447, LOC103834450, LOC103834452, LOC103834469, LOC103834519, LOC103834604, LOC103834621, LOC103834699, LOC103834701,
LOC103834734, LOC103834740, LOC103834767, LOC103834824, LOC103834866, LOC103834926, LOC103834951, LOC103834962, LOC103834984, LOC103835044, LOC103835086, LOC103835120, LOC103835130, LOC103835138, LOC103835145, LOC103835192, LOC103835197, LOC103835358, LOC103835362, LOC103835367, LOC103835384, LOC103835599, LOC103835629, LOC103835701, LOC103835722,
LOC103835781, LOC103835783, LOC103835815, LOC103835822, LOC103835915, LOC103836053, LOC103836175, LOC103836196, LOC103836229, LOC103836233, LOC103836388, LOC103836393, LOC103836420, LOC103836459, LOC103836473, LOC103836477, LOC103836482, LOC103836503, LOC103836575, LOC103836640, LOC103836654, LOC103836764, LOC103836767, LOC103836768, LOC103836785,
LOC103836829, LOC103836844, LOC103836855, LOC103836869, LOC103836895, LOC103837004, LOC103837015, LOC103837062, LOC103837077, LOC103837081, LOC103837124, LOC103837188, LOC103837351, LOC103837378, LOC103837500, LOC103837506, LOC103837754, LOC103837765, LOC103837766, LOC103837767, LOC103837789, LOC103837799, LOC103837811, LOC103837820, LOC103837892,
LOC103837898, LOC103837909, LOC103837953, LOC103838011, LOC103838052, LOC103838066, LOC103838086, LOC103838095, LOC103838142, LOC103838159, LOC103838164, LOC103838225, LOC103838237, LOC103838337, LOC103838369, LOC103838440, LOC103838445, LOC103838454, LOC103838466, LOC103838472, LOC103838510, LOC103838616, LOC103838732, LOC103838734, LOC103838779,
LOC103838846, LOC103838994, LOC103839079, LOC103839129, LOC103839152, LOC103839210, LOC103839256, LOC103839261, LOC103839265, LOC103839269, LOC103839287, LOC103839299, LOC103839369, LOC103839395, LOC103839430, LOC103839544, LOC103839675, LOC103839740, LOC103839743, LOC103839766, LOC103839779, LOC103839858, LOC103839878, LOC103839911, LOC103839977,
LOC103839989, LOC103840135, LOC103840151, LOC103840219, LOC103840276, LOC103840297, LOC103840311, LOC103840346, LOC103840374, LOC103840520, LOC103840547, LOC103840558, LOC103840609, LOC103840628, LOC103840636, LOC103840659, LOC103840711, LOC103840732, LOC103840772, LOC103840827, LOC103840900, LOC103840948, LOC103841006, LOC103841142, LOC103841181,
LOC103841210, LOC103841282, LOC103841331, LOC103841366, LOC103841440, LOC103841494, LOC103841495, LOC103841580, LOC103841653, LOC103841704, LOC103841761, LOC103841782, LOC103841788, LOC103841806, LOC103841857, LOC103842006, LOC103842058, LOC103842219, LOC103842232, LOC103842236, LOC103842370, LOC103842399, LOC103842442, LOC103842449, LOC103842464,
LOC103842477, LOC103842502, LOC103842529, LOC103842534, LOC103842679, LOC103842821, LOC103842828, LOC103842876, LOC103842977, LOC103842990, LOC103843015, LOC103843025, LOC103843050, LOC103843055, LOC103843252, LOC103843264, LOC103843390, LOC103843412, LOC103843477, LOC103843523, LOC103843598, LOC103843624, LOC103843681, LOC103843724, LOC103843736,
LOC103843758, LOC103843814, LOC103843916, LOC103843941, LOC103843952, LOC103844021, LOC103844038, LOC103844050, LOC103844222, LOC103844235, LOC103844283, LOC103844319, LOC103844352, LOC103844390, LOC103844552, LOC103844554, LOC103844747, LOC103844821, LOC103844858, LOC103844901, LOC103844930, LOC103845071, LOC103845162, LOC103845197, LOC103845267,
LOC103845293, LOC103845382, LOC103845400, LOC103845403, LOC103845423, LOC103845424, LOC103845518, LOC103845527, LOC103845577, LOC103845583, LOC103845588, LOC103845667, LOC103845686, LOC103845691, LOC103845694, LOC103845725, LOC103845828, LOC103845879, LOC103845979, LOC103846001, LOC103846081, LOC103846114, LOC103846164, LOC103846171, LOC103846251,
LOC103846335, LOC103846351, LOC103846369, LOC103846370, LOC103846385, LOC103846443, LOC103846498, LOC103846507, LOC103846549, LOC103846583, LOC103846619, LOC103846625, LOC103846733, LOC103846741, LOC103846908, LOC103846978, LOC103847007, LOC103847141, LOC103847186, LOC103847365, LOC103847394, LOC103847435, LOC103847484, LOC103847493, LOC103847624,
LOC103847634, LOC103847643, LOC103847662, LOC103847680, LOC103847716, LOC103847776, LOC103848112, LOC103848170, LOC103848189, LOC103848372, LOC103848396, LOC103848440, LOC103848461, LOC103848742, LOC103848810, LOC103848821, LOC103848927, LOC103848938, LOC103848949, LOC103848996, LOC103849200, LOC103849341, LOC103849367, LOC103849523, LOC103849565,
LOC103849703, LOC103849709, LOC103849711, LOC103849815, LOC103849853, LOC103849971, LOC103850033, LOC103850191, LOC103850247, LOC103850273, LOC103850300, LOC103850302, LOC103850360, LOC103850427, LOC103850439, LOC103850453, LOC103850484, LOC103850493, LOC103850513, LOC103850582, LOC103850720, LOC103850722, LOC103850735, LOC103850776, LOC103850824,
LOC103850879, LOC103850880, LOC103850890, LOC103850896, LOC103850900, LOC103850959, LOC103850999, LOC103851016, LOC103851042, LOC103851178, LOC103851365, LOC103851366, LOC103851370, LOC103851431, LOC103851544, LOC103851648, LOC103851658, LOC103851691, LOC103851787, LOC103851866, LOC103851960, LOC103852079, LOC103852124, LOC103852149, LOC103852150,
LOC103852171, LOC103852208, LOC103852271, LOC103852283, LOC103852291, LOC103852422, LOC103852436, LOC103852507, LOC103852533, LOC103852537, LOC103852545, LOC103852552, LOC103852584, LOC103852690, LOC103852694, LOC103852715, LOC103852887, LOC103852924, LOC103852935, LOC103852964, LOC103852981, LOC103853022, LOC103853143, LOC103853221, LOC103853252,
LOC103853283, LOC103853371, LOC103853497, LOC103853545, LOC103853561, LOC103853588, LOC103853600, LOC103853688, LOC103853746, LOC103853781, LOC103853795, LOC103853813, LOC103853820, LOC103853888, LOC103853961, LOC103853967, LOC103854044, LOC103854095, LOC103854149, LOC103854216, LOC103854257, LOC103854297, LOC103854306, LOC103854330, LOC103854397,
LOC103854617, LOC103854664, LOC103854710, LOC103854713, LOC103854735, LOC103854749, LOC103854753, LOC103854859, LOC103854893, LOC103854913, LOC103854966, LOC103854998, LOC103855002, LOC103855015, LOC103855016, LOC103855041, LOC103855068, LOC103855101, LOC103855137, LOC103855205, LOC103855301, LOC103855326, LOC103855339, LOC103855357, LOC103855368,
LOC103855504, LOC103855636, LOC103855760, LOC103856048, LOC103856056, LOC103856074, LOC103856311, LOC103856390, LOC103856432, LOC103856480, LOC103856500, LOC103856506, LOC103856510, LOC103856536, LOC103856543, LOC103856601, LOC103856603, LOC103856604, LOC103856626, LOC103856662, LOC103856667, LOC103856875, LOC103856883, LOC103856944, LOC103856953,
LOC103856957, LOC103856969, LOC103856995, LOC103857031, LOC103857044, LOC103857105, LOC103857120, LOC103857121, LOC103857136, LOC103857142, LOC103857176, LOC103857283, LOC103857470, LOC103857537, LOC103857539, LOC103857575, LOC103857628, LOC103857766, LOC103857833, LOC103857898, LOC103857901, LOC103857914, LOC103857971, LOC103857979, LOC103858003,
LOC103858055, LOC103858124, LOC103858162, LOC103858220, LOC103858263, LOC103858264, LOC103858345, LOC103858346, LOC103858393, LOC103858467, LOC103858477, LOC103858601, LOC103858607, LOC103858645, LOC103858674, LOC103858695, LOC103858765, LOC103858770, LOC103858977, LOC103858981, LOC103858985, LOC103858986, LOC103859012, LOC103859064, LOC103859088,
LOC103859115, LOC103859142, LOC103859180, LOC103859237, LOC103859316, LOC103859350, LOC103859397, LOC103859461, LOC103859500, LOC103859511, LOC103859531, LOC103859626, LOC103859643, LOC103859706, LOC103859799, LOC103859801, LOC103859885, LOC103859969, LOC103860048, LOC103860209, LOC103860270, LOC103860353, LOC103860441, LOC103860517, LOC103860589,
LOC103860663, LOC103860686, LOC103860719, LOC103860834, LOC103860855, LOC103860865, LOC103860887, LOC103860938, LOC103861099, LOC103861226, LOC103861251, LOC103861326, LOC103861341, LOC103861453, LOC103861560, LOC103861664, LOC103861668, LOC103861670, LOC103861849, LOC103861867, LOC103861889, LOC103861915, LOC103862124, LOC103862168, LOC103862180,
LOC103862217, LOC103862227, LOC103862248, LOC103862250, LOC103862275, LOC103862311, LOC103862341, LOC103862550, LOC103862604, LOC103862620, LOC103862625, LOC103862651, LOC103862751, LOC103862820, LOC103863112, LOC103863133, LOC103863146, LOC103863187, LOC103863208, LOC103863215, LOC103863318, LOC103863357, LOC103863493, LOC103863495, LOC103863635,
LOC103863693, LOC103863792, LOC103863797, LOC103863833, LOC103863917, LOC103863950, LOC103863997, LOC103864001, LOC103864002, LOC103864112, LOC103864165, LOC103864229, LOC103864290, LOC103864311, LOC103864502, LOC103864516, LOC103864638, LOC103864669, LOC103864708, LOC103864721, LOC103864752, LOC103864770, LOC103864820, LOC103864827, LOC103864864,
LOC103864975, LOC103864993, LOC103865004, LOC103865097, LOC103865101, LOC103865109, LOC103865130, LOC103865206, LOC103865240, LOC103865267, LOC103865342, LOC103865361, LOC103865430, LOC103865503, LOC103865582, LOC103865605, LOC103865648, LOC103865659, LOC103865730, LOC103865763, LOC103865795, LOC103865828, LOC103865880, LOC103865885, LOC103865931,
LOC103865954, LOC103866050, LOC103866061, LOC103866112, LOC103866189, LOC103866306, LOC103866432, LOC103866443, LOC103866456, LOC103866459, LOC103866486, LOC103866508, LOC103866523, LOC103866524, LOC103866534, LOC103866551, LOC103866637, LOC103866679, LOC103866681, LOC103866749, LOC103866760, LOC103866766, LOC103866850, LOC103866858, LOC103867022,
LOC103867116, LOC103867158, LOC103867212, LOC103867234, LOC103867240, LOC103867301, LOC103867341, LOC103867404, LOC103867453, LOC103867484, LOC103867628, LOC103867785, LOC103867848, LOC103867861, LOC103867880, LOC103867926, LOC103867988, LOC103867997, LOC103868019, LOC103868061, LOC103868077, LOC103868079, LOC103868155, LOC103868222, LOC103868355,
LOC103868405, LOC103868422, LOC103868517, LOC103868528, LOC103868575, LOC103868579, LOC103868603, LOC103868646, LOC103868676, LOC103868705, LOC103868718, LOC103868741, LOC103868879, LOC103868903, LOC103868904, LOC103868983, LOC103869060, LOC103869078, LOC103869091, LOC103869144, LOC103869279, LOC103869280, LOC103869310, LOC103869428, LOC103869522,
LOC103869573, LOC103869656, LOC103869699, LOC103869776, LOC103869913, LOC103869944, LOC103870101, LOC103870228, LOC103870316, LOC103870319, LOC103870397, LOC103870416, LOC103870429, LOC103870432, LOC103870463, LOC103870472, LOC103870479, LOC103870495, LOC103870582, LOC103870701, LOC103870720, LOC103870742, LOC103870792, LOC103870793, LOC103870799,
LOC103870820, LOC103870925, LOC103871021, LOC103871028, LOC103871106, LOC103871197, LOC103871215, LOC103871249, LOC103871292, LOC103871302, LOC103871344, LOC103871553, LOC103871578, LOC103871588, LOC103871599, LOC103871632, LOC103871650, LOC103871654, LOC103871689, LOC103871828, LOC103871899, LOC103871917, LOC103871918, LOC103871995, LOC103872075,
LOC103872079, LOC103872080, LOC103872082, LOC103872110, LOC103872115, LOC103872146, LOC103872207, LOC103872472, LOC103872473, LOC103872485, LOC103872581, LOC103872582, LOC103872597, LOC103872618, LOC103872673, LOC103872675, LOC103872735, LOC103872767, LOC103872857, LOC103872879, LOC103872892, LOC103873027, LOC103873149, LOC103873279, LOC103873294,
LOC103873295, LOC103873296, LOC103873309, LOC103873382, LOC103873394, LOC103873467, LOC103873505, LOC103873622, LOC103873735, LOC103873783, LOC103873797, LOC103873803, LOC103873817, LOC103873902, LOC103873930, LOC103874066, LOC103874162, LOC103874186, LOC103874267, LOC103874286, LOC103874297, LOC103874318, LOC103874380, LOC103874400, LOC103874410,
LOC103874442, LOC103874501, LOC103874550, LOC103874574, LOC103874617, LOC103874668, LOC103874680, LOC103874939, LOC103875015, LOC103875016, LOC103875048, LOC103875091, LOC103875105, LOC103875121, LOC103875143, LOC103875155, LOC103875216, LOC103875220, LOC103875321, LOC103875345, LOC103875435, TRNAA-CGC, TRNAA-UGC, TRNAC-GCA, TRNAE-CUC,
TRNAE-UUC, TRNAL-CAA, TRNAL-UAG, TRNAM-CAU, TRNAN-GUU, TRNAR-UCG, TRNAR-UCU, TRNAS-AGA, TRNAT-CGU, TRNAT-UGU

Regulon: LOC103847419 targets
